Lanosterol biosynthesis in Trichoderma virens Gv29-8

Class: Terpene metabolism. Proteins placed by automatic annotation (unreviewed entries).

Sub-pathway: lanosterol from farnesyl diphosphate
Step 1 of 3: squalene synthase (EC 2.5.1.21). Genes: TRIVIDRAFT_81989 (G9MIQ8)
  2 (2E,6E)-farnesyl diphosphate + NADPH + H(+) = squalene + 2 diphosphate + NADP(+) [RHEA:32295]
  2 (2E,6E)-farnesyl diphosphate + NADH + H(+) = squalene + 2 diphosphate + NAD(+) [RHEA:32299]
Step 2 of 3: squalene monooxygenase (EC 1.14.14.17). Genes: TRIVIDRAFT_179956 (G9MRB8)
  squalene + reduced [NADPH--hemoprotein reductase] + O2 = (S)-2,3-epoxysqualene + oxidized [NADPH--hemoprotein reductase] + H2O + H(+) [RHEA:25282]
